Protein homeostasis > autophagy > initiation complex > accessory component ATG101
Marchantia polymorpha, MapMan bin assignment (MapMan store resource 538)

Identifier: 19.3.1.4
Parent bin: Protein homeostasis > autophagy > initiation complex

Genes assigned to this bin (1):
- mapoly0011s0084
